3,5-dimethoxytoluene biosynthesis

Organism: Kalanchoe laxiflora
Source: KlaxifloraCyc enzyme list, placed on PMN pathways by enzyme name (computationally predicted pathway/genome database)

Identifier: PWY-7076
Synonyms: DMT biosynthesis
Pathway class: Aromatic Compound Biosynthesis; Aroma Compound Biosynthesis
Expected taxonomic range: Spermatophyta
Expected taxonomic range: Spermatophyta
References: PMID 12123815, 16233496, 12177504, 16361520, 18413608

Summary (from the reference record of this pathway):
Research in floral scent has been intensified over the last few decades indicating its importance for biological (pollination, defense), economical (perfume) and breeding (ornamental plants) purposes. Currently, 1719 volatile compounds involved in emitting floral scent comprising 991 species from 90 families and 38 orders have been listed. Amongst them roses with more than 25.000 cultivars make up an important part and research on scent, color and durability has shed some light on the biosynthesis of the main scents found in roses [PMID 12123815] [PMID 16233496] [PMID 12177504]. Modern roses have been derived from European and Chinese roses, all of them being different in the chemical compounds they emit as scent. Chinese roses produce aromatic compounds such as 3,5-dimethoxytoluene (DMT) (this pathway) and 1,3,5-trimethoxybenzene (TMB) (see 1,3,5-trimethoxybenzene biosynthesis) whereas European roses predominantly emit 2-phenylethanol (see phenylethanol biosynthesis) and monoterpenes. In modern roses as a result of a long and intensive history of breeding, both 1,3,5-trimethoxybenzene and 3,5-dimethoxytoluene occur emanating the typical "tea aroma' scent [PMID 16361520] [PMID 18413608]. A number of O-methyltransferases have been identified which catalyze in vitro the two steps of the DMT pathway. It has been demonstrated that in dependence of the availability of substrates the orcinol O-methyltransferases (OOMT's) carry out steps in both DMT- and 1,3,5-trimethoxybenzene biosynthesis which underlines their enzymatic multifunctionality. Based upon the different catalytic properties of OOMT1 and OOMT2 from Rose x hybrid [PMID 12177504] the sequential methylation of orcinol to 3,5-dimethoxytoluene could be demonstrated. Interestingly, only a single amino acid polymorphism in the phenolic substrate binding site seems to be responsible for the different catalytic efficiency of OMT1 and OMT2 towards their preferred substrates [PMID 18413608]. Other orcinol O-methyltransferases were involved in the formation of 3-methoxy-5-hydroxytoluene (this pathway) as well as in the formation of 3,5-dimethoxyphenol (see 1,3,5-trimethoxybenzene biosynthesis) [PMID 12123815] indicating their possible involvement in both pathways.

Reaction steps:
1. S-adenosyl-L-methionine + orcinol => H+ + 3-methoxy 5 hydroxytoluene + S-adenosyl-L-homocysteine (EC 2.1.1.6; RXN-9017)
   enzyme: orcinol O-methyltransferase, encoded by Kalax.0287s0030, Kalax.0048s0039
2. S-adenosyl-L-methionine + 3-methoxy 5 hydroxytoluene => H+ + 3,5-dimethoxytoluene + S-adenosyl-L-homocysteine (EC 2.1.1.-; RXN-9018)
   enzyme: 3-methoxy-5-hydroxytoluene O-methyltransferase, encoded by Kalax.0287s0030, Kalax.0048s0039

Genes (2): Kalax.0287s0030, Kalax.0048s0039
